EMBL GEMs Roseovarius atlanticus R12B: Transport
Organism: Roseovarius atlanticus R12B
43 reactions and 52 genes.
The model file names no subsystems; reactions are grouped by the subsystem or pathway that their identifiers have in BiGG, VMH, KEGG or MetaCyc, so a group may be only a fragment of its pathway.

reaction | equation | compartment | EC | gene rule | PMID
2 Phosphoglycolate transport inout via proton symport | H+ [extracellular space] + 2-Phosphoglycolate [extracellular space] ⇌ 2-Phosphoglycolate [cytosol] + H+ [cytosol] | several | - | - | -
3  AMP transport inout via proton symport | 3'-AMP [extracellular space] + H+ [extracellular space] ⇌ H+ [cytosol] + 3'-AMP [cytosol] | several | - | - | -
3  CMP transport in via proton symport | 3'-cmp [extracellular space] + H+ [extracellular space] ⇌ H+ [cytosol] + 3'-cmp [cytosol] | several | - | - | -
Guanosine 3  phsophate transport inout via proton symport | 3'-GMP [extracellular space] + H+ [extracellular space] ⇌ H+ [cytosol] + 3'-GMP [cytosol] | several | - | - | -
3  UMP transport in via proton symport | 3'-UMP [extracellular space] + H+ [extracellular space] ⇌ H+ [cytosol] + 3'-UMP [cytosol] | several | - | - | -
Cadminum transport out via antiport | Cadmium [cytosol] + H+ [extracellular space] + Potassium [extracellular space] → H+ [cytosol] + Potassium [cytosol] + Cadmium [extracellular space] | several | - | WP_057796924.1 | -
Oligo-cellulose (6) transport via ABC system | ATP [cytosol] + H2O [cytosol] + Cellulose (n=6 repeating units) [extracellular space] → ADP [cytosol] + H+ [cytosol] + Phosphate [cytosol] + Cellulose (n=6 repeating units) [cytosol] | several | - | - | -
Cobalt (Co+2) transport via diffusion (extracellular to cytoplasm) | Co2+ [cytosol] ⇌ Co2+ [extracellular space] | several | - | WP_057793132.1 | -
Diacetyl transport out via proton antiport | H+ [extracellular space] + Diacetyl [cytosol] → H+ [cytosol] + Diacetyl [extracellular space] | several | - | - | -
D-alanine transport via proton symport | D-Alanine [extracellular space] + H+ [extracellular space] ⇌ D-Alanine [cytosol] + H+ [cytosol] | several | - | WP_057790801.1 | -
Dodecanoate transport via proton symport | Dodecanoate (n-C12:0) [periplasm] + H+ [periplasm] → Dodecanoate (n-C12:0) [cytosol] + H+ [cytosol] | several | - | WP_057792574.1 | -
Dipeptide transport via ABC system  cgly | ATP [cytosol] + H2O [cytosol] + Cys-Gly [extracellular space] → ADP [cytosol] + Cys-Gly [cytosol] + H+ [cytosol] + Phosphate [cytosol] | several | - | WP_057789189.1 and WP_057790395.1 and WP_057791761.1 and WP_082631004.1 | -
D-serine transport via proton symport | H+ [extracellular space] + D-Serine [extracellular space] ⇌ H+ [cytosol] + D-Serine [cytosol] | several | - | WP_057790801.1 | -
Iron (II) transport via ABC system | ATP [cytosol] + H2O [cytosol] + Fe2+ [extracellular space] → ADP [cytosol] + Fe2+ [cytosol] + H+ [cytosol] + Phosphate [cytosol] | several | - | WP_057789146.1 | -
Iron (III) transport via ABC system | ATP [cytosol] + H2O [cytosol] + Fe3+ [extracellular space] → ADP [cytosol] + Fe3+ [cytosol] + H+ [cytosol] + Phosphate [cytosol] | several | 3.6.3.30 | WP_057795616.1 and WP_057795645.1 and WP_057795647.1 | -
D-fructose transport via PEP:Pyr PTS | Phosphoenolpyruvate [cytosol] + D-Fructose [extracellular space] → D-Fructose 1-phosphate [cytosol] + Pyruvate [cytosol] | several | - | WP_057795464.1 | -
Glucose 1 phosphate transport via phosphate antiport | 2 Phosphate [cytosol] + D-Glucose 1-phosphate [extracellular space] → D-Glucose 1-phosphate [cytosol] + 2 Phosphate [extracellular space] | several | - | - | -
L-glutamate transport via ABC system | ATP [cytosol] + H2O [cytosol] + L-Glutamate [extracellular space] → ADP [cytosol] + L-Glutamate [cytosol] + H+ [cytosol] + Phosphate [cytosol] | several | 3.6.3.21 | WP_057792607.1 and WP_057796229.1 | -
Glycine transport via ABC system | ATP [cytosol] + H2O [cytosol] + Glycine [periplasm] → ADP [cytosol] + Glycine [cytosol] + H+ [cytosol] + Phosphate [cytosol] | several | - | WP_057791788.1 and WP_057791790.1 and WP_057791792.1 and WP_057791794.1 | -
Glycine betaine transport via proton symport, reversible | Glycine betaine [extracellular space] + H+ [extracellular space] ⇌ Glycine betaine [cytosol] + H+ [cytosol] | several | - | WP_057790716.1 or WP_057796726.1 or WP_082631142.1 | -
Hexanesulfonate transport via ABC system | ATP [cytosol] + H2O [cytosol] + Hexanesulfonate [extracellular space] → ADP [cytosol] + H+ [cytosol] + Phosphate [cytosol] + Hexanesulfonate [cytosol] | several | - | - | -
L lysine transport out via proton antiport reversible | L-Lysine [cytosol] + H+ [extracellular space] → H+ [cytosol] + L-Lysine [extracellular space] | several | - | WP_057794464.1 | -
D malate transport in via proton symport | H+ [extracellular space] + D-Malate [extracellular space] → H+ [cytosol] + D-Malate [cytosol] | several | - | - | -
MAN1P transport inout via proton symport | H+ [extracellular space] + D-Mannose 1-phosphate [extracellular space] ⇌ H+ [cytosol] + D-Mannose 1-phosphate [cytosol] | several | - | - | -
Magnesium transport in/out via permease (no H+) | Magnesium [extracellular space] → Magnesium [cytosol] | several | - | WP_057793132.1 or WP_082630960.1 | -
Manganese transport via ABC system | ATP [cytosol] + H2O [cytosol] + Mn2+ [extracellular space] → ADP [cytosol] + H+ [cytosol] + Mn2+ [cytosol] + Phosphate [cytosol] | several | 3.6.3.35 | WP_057790764.1 and WP_057790766.1 and WP_057790768.1 and WP_057790770.1 | -
Ammonia ireversible transport (periplasm) | H+ [periplasm] + Ammonium [periplasm] → H+ [cytosol] + Ammonium [cytosol] | several | - | WP_057790817.1 or WP_057794455.1 | -
Nickel transport via ABC system | ATP [cytosol] + H2O [cytosol] + Nickel [extracellular space] → ADP [cytosol] + H+ [cytosol] + Nickel [cytosol] + Phosphate [cytosol] | several | 3.6.3.24 | - | -
O-antigen unit (O5) translocase | H+ [periplasm] + Undecaprenyl diphosphate galactose-rhamnose-mannose-abequose-acetyl [cytosol] → H+ [cytosol] + Undecaprenyl diphosphate galactose-rhamnose-mannose-abequose-acetyl [periplasm] | several | - | - | -
O-antigen unit (O5) translocase | Undecaprenyl diphosphate galactose-rhamnose-mannose-abequose-acetyl [periplasm] → Undecaprenyl diphosphate galactose-rhamnose-mannose-abequose-acetyl [extracellular space] | several | - | - | -
PACt2r | H+ [extracellular space] + Phenylacetic acid [extracellular space] ⇌ H+ [cytosol] + Phenylacetic acid [cytosol] | several | - | - | -
Phosphate transport via ABC system | ATP [cytosol] + H2O [cytosol] + Phosphate [extracellular space] → ADP [cytosol] + H+ [cytosol] + 2 Phosphate [cytosol] | several | 3.6.3.27 | WP_057789315.1 or (WP_057789315.1 and WP_057789319.1 and WP_057789321.1 and WP_057789323.1) | -
L-proline transport via ABC system | ATP [cytosol] + H2O [cytosol] + L-Proline [extracellular space] → ADP [cytosol] + H+ [cytosol] + Phosphate [cytosol] + L-Proline [cytosol] | several | - | WP_057793182.1 and WP_057794678.1 and WP_057794682.1 | -
Putrescine transport via ABC system | ATP [cytosol] + H2O [cytosol] + Putrescine [extracellular space] → ADP [cytosol] + H+ [cytosol] + Phosphate [cytosol] + Putrescine [cytosol] | several | 3.6.3.31 | (WP_057790439.1 and WP_057790440.1 and WP_057790442.1 and WP_057790444.1) or (WP_057791174.1 and WP_057793822.1 and WP_057795170.1 and WP_057795175.1) or (WP_057791178.1 and WP_057793820.1 and WP_057795175.1 and WP_057795177.1) | -
Agmatine/putrescine antiporter (periplasm) | Putrescine [cytosol] + Agmatine [periplasm] ⇌ Agmatine [cytosol] + Putrescine [periplasm] | several | - | WP_057795942.1 | -
Sulfate transport in via proton symport | H+ [extracellular space] + Sulfate [extracellular space] → H+ [cytosol] + Sulfate [cytosol] | several | - | WP_082630884.1 | -
Spermidine transport via ABC system | ATP [cytosol] + H2O [cytosol] + Spermidine [extracellular space] → ADP [cytosol] + H+ [cytosol] + Phosphate [cytosol] + Spermidine [cytosol] | several | 3.6.3.31 | (WP_057791174.1 and WP_057793822.1 and WP_057795170.1 and WP_057795175.1) or (WP_057791178.1 and WP_057793820.1 and WP_057795175.1 and WP_057795177.1) | -
Sulfur diffusion | Sulfur [extracellular space] ⇌ Sulfur [cytosol] | several | - | none (spontaneous) | -
Tartrate/succinate antiporter | Succinate [cytosol] + L-tartrate [extracellular space] ⇌ L-tartrate [cytosol] + Succinate [extracellular space] | several | - | - | -
Tetradecanoate transport via proton symport | H+ [periplasm] + Tetradecanoate (n-C14:0) [periplasm] → H+ [cytosol] + Tetradecanoate (n-C14:0) [cytosol] | several | - | WP_057792574.1 | -
Zinc transport out via antiport | Zinc [cytosol] + H+ [extracellular space] + Potassium [extracellular space] → H+ [cytosol] + Potassium [cytosol] + Zinc [extracellular space] | several | - | WP_057796924.1 | -
Copper transport via ABC system | ATP [cytosol] + H2O [cytosol] + Cu2+ [extracellular space] → ADP [cytosol] + Cu2+ [cytosol] + H+ [cytosol] + Phosphate [cytosol] | several | 3.6.3.4 | WP_057790966.1 | -
Copper export via ATPase | ATP [cytosol] + Cu2+ [cytosol] + H2O [cytosol] → ADP [cytosol] + H+ [cytosol] + Phosphate [cytosol] + Cu2+ [extracellular space] | several | 3.6.3.4 | WP_057790966.1 or WP_057796885.1 | -